Carnitine biosynthesis in Colletotrichum orchidophilum

Class: Amine and polyamine biosynthesis. Proteins placed by automatic annotation (unreviewed entries).

Member: trimethyllysine dioxygenase (EC 1.14.11.8). Genes: CORC01_01972 (A0A1G4BN51)
  N(6),N(6),N(6)-trimethyl-L-lysine + 2-oxoglutarate + O2 = (3S)-3-hydroxy-N(6),N(6),N(6)-trimethyl-L-lysine + succinate + CO2 [RHEA:14181]
